One carbon pool by folate - Paenibacillus lentus
KEGG pathway plen00670
Organism: Paenibacillus lentus (Prokaryotes > Bacteria > Bacilli > Paenibacillus)
Derived from the reference map by orthology, which does not show that the pathway is active here.
Class: Metabolism > Metabolism of cofactors and vitamins

C1-unit interconversion, prokaryotes (module M00140, partly present)
1. Tetrahydrofolate <=> 5,10-Methylenetetrahydrofolate. 5,10-Methylenetetrahydrofolate + Glycine + H2O <=> Tetrahydrofolate + L-Serine (R00945, EC 2.1.2.1). Catalysed by glycine hydroxymethyltransferase: EIM92_01870, EIM92_06315.
2. 5,10-Methylenetetrahydrofolate <=> 5,10-Methenyltetrahydrofolate. 5,10-Methylenetetrahydrofolate + NADP+ <=> 5,10-Methenyltetrahydrofolate + NADPH (R01220, EC 1.5.1.5). Catalysed by methylenetetrahydrofolate dehydrogenase (NADP+) / methenyltetrahydrofolate cyclohydrolase: folD (EIM92_13635).
3. 5,10-Methenyltetrahydrofolate <=> 10-Formyltetrahydrofolate. 5,10-Methenyltetrahydrofolate + H2O <=> 10-Formyltetrahydrofolate + H+ (R01655, EC 3.5.4.9). Catalysed by methylenetetrahydrofolate dehydrogenase (NADP+) / methenyltetrahydrofolate cyclohydrolase: folD.
4. 10-Formyltetrahydrofolate <=> Tetrahydrofolate. Reaction R00943. No gene is listed for this step.

Further reactions
* 5-Methyltetrahydrofolate <=> Tetrahydrofolate. 5-Methyltetrahydrofolate + L-Homocysteine <=> Tetrahydrofolate + L-Methionine (R00946, EC 2.1.1.13). Catalysed by 5-methyltetrahydrofolate--homocysteine methyltransferase: metH (EIM92_15435); methionine synthase / methylenetetrahydrofolate reductase (NADH): EIM92_13155.
* 5,10-Methylenetetrahydrofolate <=> Dihydrofolate. dUMP + 5,10-Methylenetetrahydrofolate <=> Dihydrofolate + dTMP (R02101, EC 2.1.1.45). Catalysed by thymidylate synthase: EIM92_15600.
* Dihydrofolate <=> Tetrahydrofolate. Tetrahydrofolate + NAD+ <=> Dihydrofolate + NADH + H+ (R00936, EC 1.5.1.3). Catalysed by dihydrofolate reductase: EIM92_15605.
* Dihydrofolate <=> Tetrahydrofolate. Tetrahydrofolate + NADP+ <=> Dihydrofolate + NADPH + H+ (R00939, EC 1.5.1.3). Catalysed by dihydrofolate reductase: EIM92_15605.
* 5,10-Methylenetetrahydrofolate => 5-Methyltetrahydrofolate. 5-Methyltetrahydrofolate + NAD+ <=> 5,10-Methylenetetrahydrofolate + NADH + H+ (R07168, EC 1.5.1.54). Catalysed by methionine synthase / methylenetetrahydrofolate reductase (NADH): EIM92_13155.
* Folinic acid => 5,10-Methenyltetrahydrofolate. ATP + Folinic acid + H+ <=> ADP + Orthophosphate + 5,10-Methenyltetrahydrofolate (R02301, EC 6.3.3.2). Catalysed by 5-formyltetrahydrofolate cyclo-ligase: EIM92_09635.
* 5,10-Methenyltetrahydrofolate => Tetrahydrofolate. 5'-Phosphoribosylglycinamide + 5,10-Methenyltetrahydrofolate + H2O <=> 5'-Phosphoribosyl-N-formylglycinamide + Tetrahydrofolate (R04326, EC 2.1.2.2). Catalysed by phosphoribosylglycinamide formyltransferase 1: purN (EIM92_23220).
* 10-Formyltetrahydrofolate => Tetrahydrofolate. 10-Formyltetrahydrofolate + H2O <=> Formate + Tetrahydrofolate (R00944, EC 3.5.1.10). Catalysed by formyltetrahydrofolate deformylase: purU (EIM92_20755).
* 10-Formyltetrahydrofolate => Tetrahydrofolate. L-Methionyl-tRNA + 10-Formyltetrahydrofolate <=> Tetrahydrofolate + N-Formylmethionyl-tRNA (R03940, EC 2.1.2.9). Catalysed by methionyl-tRNA formyltransferase: EIM92_13195.
* 10-Formyltetrahydrofolate <=> Tetrahydrofolate. 10-Formyltetrahydrofolate + 5'-Phosphoribosylglycinamide <=> Tetrahydrofolate + 5'-Phosphoribosyl-N-formylglycinamide (R04325, EC 2.1.2.2). Catalysed by phosphoribosylglycinamide formyltransferase 1: purN.
* 10-Formyltetrahydrofolate <=> Tetrahydrofolate. 10-Formyltetrahydrofolate + 1-(5'-Phosphoribosyl)-5-amino-4-imidazolecarboxamide <=> Tetrahydrofolate + 1-(5'-Phosphoribosyl)-5-formamido-4-imidazolecarboxamide (R04560, EC 2.1.2.3). Catalysed by phosphoribosylaminoimidazolecarboxamide formyltransferase / IMP cyclohydrolase: purH (EIM92_23215).
* Folate => Tetrahydrofolate. Tetrahydrofolate + 2 NAD+ <=> Folate + 2 NADH + 2 H+ (R00937, EC 1.5.1.3). Catalysed by dihydrofolate reductase: EIM92_15605.
* Folate => Tetrahydrofolate. Tetrahydrofolate + 2 NADP+ <=> Folate + 2 NADPH + 2 H+ (R00940, EC 1.5.1.3). Catalysed by dihydrofolate reductase: EIM92_15605.
* Folate <=> Dihydrofolate. Dihydrofolate + NAD+ <=> Folate + NADH + H+ (R02235, EC 1.5.1.3). Catalysed by dihydrofolate reductase: EIM92_15605.
* Folate <=> Dihydrofolate. Dihydrofolate + NADP+ <=> Folate + NADPH + H+ (R02236, EC 1.5.1.3). Catalysed by dihydrofolate reductase: EIM92_15605.

Modules complete in this genome
* Tetrahydrofolate biosynthesis, GTP => THF (M00126)
